L-serine biosynthesis in Isoptericola variabilis 225

Class: Amino-acid biosynthesis. Proteins placed by automatic annotation (unreviewed entries).

Sub-pathway: L-serine from 3-phospho-D-glycerate
Step 1 of 3: phosphoglycerate dehydrogenase (EC 1.1.1.95); 2-oxoglutarate reductase (EC 1.1.1.399). Genes: Isova_1267 (F6FSG9)
  (2R)-3-phosphoglycerate + NAD(+) = 3-phosphooxypyruvate + NADH + H(+) [RHEA:12641]
  (R)-2-hydroxyglutarate + NAD(+) = 2-oxoglutarate + NADH + H(+) [RHEA:49612]
Step 2 of 3: phosphoserine transaminase (EC 2.6.1.52). Genes: Isova_2582 (F6FTC2)
  O-phospho-L-serine + 2-oxoglutarate = 3-phosphooxypyruvate + L-glutamate [RHEA:14329]
  4-(phosphooxy)-L-threonine + 2-oxoglutarate = (R)-3-hydroxy-2-oxo-4-phosphooxybutanoate + L-glutamate [RHEA:16573]
Step 3 of 3: phosphoserine phosphatase (EC 3.1.3.3). Genes: Isova_1385 (F6FTM5)
  O-phospho-L-serine + H2O = L-serine + phosphate [RHEA:21208]
  O-phospho-D-serine + H2O = D-serine + phosphate [RHEA:24873]
